One subsystem of AGORA2 Paeniclostridium sordellii W3025, a genome-scale metabolic model of Paeniclostridium sordellii W3025, version 2.01: 9 reactions and 12 genes.
Reactions are grouped by the subsystem they have in other AGORA2 strains.

1. 5aizc decarboxylase, EC 4.1.1.21
   5-amino-1-(5-phospho-D-ribosyl)imidazole-4-carboxylate + proton → 5-amino-1-(5-phospho-D-ribosyl)imidazole + Carbon dioxide  (cytoplasm)
   Genes: (Paeniclostridium_sordellii_W3025__.RAST.CDS.3019 and unknown gene) or Paeniclostridium_sordellii_W3025__.RAST.CDS.3019

2. Adenosine Deaminase, EC 3.5.4.4
   Adenosine + Water + proton → Inosine + Ammonium  (cytoplasm)
   Genes: Paeniclostridium_sordellii_W3025__.RAST.CDS.1020 or Paeniclostridium_sordellii_W3025__.RAST.CDS.566

3. Purine-Nucleoside Phosphorylase (Inosine), EC 2.4.2.1, 2.4.2.15
   Inosine + hydrogenphosphate ⇌ Hypoxanthine + alpha-D-Ribose 1-phosphate  (cytoplasm)
   Genes: Paeniclostridium_sordellii_W3025__.RAST.CDS.1678 or Paeniclostridium_sordellii_W3025__.RAST.CDS.682 or Paeniclostridium_sordellii_W3025__.RAST.CDS.481 or Paeniclostridium_sordellii_W3025__.RAST.CDS.2878 or Paeniclostridium_sordellii_W3025__.RAST.CDS.2422

4. Purine-Nucleoside Phosphorylase (Deoxyinosine), EC 2.4.2.1, 2.4.2.4
   Deoxyinosine + hydrogenphosphate ⇌ 2-Deoxy-D-ribose 1-phosphate + Hypoxanthine  (cytoplasm)
   Genes: Paeniclostridium_sordellii_W3025__.RAST.CDS.2422 or Paeniclostridium_sordellii_W3025__.RAST.CDS.2878 or Paeniclostridium_sordellii_W3025__.RAST.CDS.481 or Paeniclostridium_sordellii_W3025__.RAST.CDS.682 or Paeniclostridium_sordellii_W3025__.RAST.CDS.1678

5. Purine-Nucleoside Phosphorylase (Deoxyadenosine), EC 2.4.2.1
   2-deoxyadenosine + hydrogenphosphate ⇌ 2-Deoxy-D-ribose 1-phosphate + Adenine  (cytoplasm)
   Genes: Paeniclostridium_sordellii_W3025__.RAST.CDS.1678 or Paeniclostridium_sordellii_W3025__.RAST.CDS.481 or Paeniclostridium_sordellii_W3025__.RAST.CDS.682 or Paeniclostridium_sordellii_W3025__.RAST.CDS.2422 or Paeniclostridium_sordellii_W3025__.RAST.CDS.2878

6. Purine-Nucleoside Phosphorylase (Deoxyguanosine), EC 2.4.2.1, 2.4.2.4
   Deoxyguanosine + hydrogenphosphate ⇌ 2-Deoxy-D-ribose 1-phosphate + Guanine  (cytoplasm)
   Genes: Paeniclostridium_sordellii_W3025__.RAST.CDS.481 or Paeniclostridium_sordellii_W3025__.RAST.CDS.682 or Paeniclostridium_sordellii_W3025__.RAST.CDS.1678 or Paeniclostridium_sordellii_W3025__.RAST.CDS.2422 or Paeniclostridium_sordellii_W3025__.RAST.CDS.2878

7. Guanine Deaminase, EC 3.5.4.3
   Guanine + Water + proton → Ammonium + Xanthine  (cytoplasm)
   Genes: Paeniclostridium_sordellii_W3025__.RAST.CDS.154

8. Xanthine phosphoribosyltransferase, reversible, EC 2.4.2.22, 2.4.2.8
   Diphosphate + Xanthosine 5-phosphate ⇌ 5-Phospho-alpha-D-ribose 1-diphosphate + Xanthine  (cytoplasm)
   Genes: Paeniclostridium_sordellii_W3025__.RAST.CDS.2568 or Paeniclostridium_sordellii_W3025__.RAST.CDS.2707 or Paeniclostridium_sordellii_W3025__.RAST.CDS.2223

9. Purine-Nucleoside Phosphorylase (Guanosine), EC 2.4.2.1, 2.4.2.15
   Guanosine + hydrogenphosphate ⇌ Guanine + alpha-D-Ribose 1-phosphate  (cytoplasm)
   Genes: Paeniclostridium_sordellii_W3025__.RAST.CDS.2422 or Paeniclostridium_sordellii_W3025__.RAST.CDS.2878 or Paeniclostridium_sordellii_W3025__.RAST.CDS.1678 or Paeniclostridium_sordellii_W3025__.RAST.CDS.481 or Paeniclostridium_sordellii_W3025__.RAST.CDS.682

Subsystem: Purine catabolism